AMP biosynthesis via salvage pathway in Methanosarcina thermophila TM-1

Class: Purine metabolism. Proteins placed by automatic annotation (unreviewed entries).

Sub-pathway: AMP from ADP
Step 1 of 1: adenylate kinase (EC 2.7.4.3). Genes: adk (MSTHT_1141, A0A0E3H8T2)
  AMP + ATP = 2 ADP [RHEA:12973]
